Cationic antimicrobial peptide (CAMP) resistance - Candidatus Competibacteraceae bacterium Lyne_18-Q3-R50-59_BATAC.383_cln
KEGG pathway cbly01503
Organism: Candidatus Competibacteraceae bacterium Lyne_18-Q3-R50-59_BATAC.383_cln (Prokaryotes > Bacteria > other Gammaproteobacteria > unclassified Gammaproteobacteria)
Genes are placed on KEGG's reference pathway by orthology. The organism may not use every step.
Only part of this genome's gene assignments is listed here.
Class: Human Diseases > Drug resistance: antimicrobial

## Interactions and regulation (reference wiring, genes placed by orthology)
* Key: -> activation, -| inhibition, => induced expression, =| repressed expression, --- binding, -+- dissociation, ..> indirect effect, -/- lost interaction, ... state change.
* lpxA -> KDO2-lipid A

## Genes
* lpxA (IPM89_07110): UDP-N-acetylglucosamine acyltransferase [K00677; EC 2.3.1.129]
* mprF (IPM89_13040): phosphatidylglycerol lysyltransferase [K14205; EC 2.3.2.3]
* IPM89_04615: efflux RND transporter permease subunit [K18138]
